Pathway: Carbapenem biosynthesis - Nitrosomonas ureae
KEGG pathway nur00332
Organism: Nitrosomonas ureae (Prokaryotes > Bacteria > Betaproteobacteria > Nitrosomonas)
The steps and any description are KEGG's general ones. This genome's genes are matched to them by orthology.
Class: Metabolism > Biosynthesis of other secondary metabolites

[Reactions]
* L-Glutamate => L-Glutamyl 5-phosphate. ATP + L-Glutamate <=> ADP + L-Glutamyl 5-phosphate (R00239, EC 2.7.2.11). Catalysed by glutamate 5-kinase: ATY38_08090.
* L-Glutamyl 5-phosphate => L-Glutamate 5-semialdehyde. L-Glutamate 5-semialdehyde + Orthophosphate + NADP+ <=> L-Glutamyl 5-phosphate + NADPH + H+ (R03313, EC 1.2.1.41). Catalysed by glutamate-5-semialdehyde dehydrogenase: ATY38_14020.
